Organism: Medicago truncatula
Source: MapMan bin assignment (PLAZA 5.0)

Genes assigned to this bin (1):
- Medtr4g073080

MapMan bin: Chromatin organisation > nucleosome remodeling > ISWI chromatin remodeling complexes > ISWI-CDM complex > component MSI3
Identifier: 12.4.2.2.2
Parent bin: Chromatin organisation > nucleosome remodeling > ISWI chromatin remodeling complexes > ISWI-CDM complex
